Protoporphyrin-IX biosynthesis in Malaciobacter molluscorum LMG 25693

Class: Porphyrin-containing compound metabolism. Proteins placed by automatic annotation (unreviewed entries).

Sub-pathway: 5-aminolevulinate from L-glutamyl-tRNA(Glu)
Step 1 of 2: glutamyl-tRNA reductase (EC 1.2.1.70). Genes: hemA (CPU12_02800, A0A2G1DJV7)
  (S)-4-amino-5-oxopentanoate + tRNA(Glu) + NADP(+) = L-glutamyl-tRNA(Glu) + NADPH + H(+) [RHEA:12344]
Step 2 of 2: glutamate-1-semialdehyde 2,1-aminomutase (EC 5.4.3.8). Genes: hemL (CPU12_00750, A0A2G1DLJ6)
  (S)-4-amino-5-oxopentanoate = 5-aminolevulinate [RHEA:14265]

Sub-pathway: coproporphyrinogen-III from 5-aminolevulinate
Step 1 of 4: porphobilinogen synthase (EC 4.2.1.24). Genes: CPU12_06785 (A0A2G1DIE8)
  2 5-aminolevulinate = porphobilinogen + 2 H2O + H(+) [RHEA:24064]
Step 2 of 4: hydroxymethylbilane synthase (EC 2.5.1.61). Genes: hemC (CPU12_07870, A0A2G1DHU2)
  4 porphobilinogen + H2O = hydroxymethylbilane + 4 NH4(+) [RHEA:13185]
Step 4 of 4: uroporphyrinogen decarboxylase (EC 4.1.1.37). Genes: hemE (CPU12_03930, A0A2G1DJQ2)
  uroporphyrinogen III + 4 H(+) = coproporphyrinogen III + 4 CO2 [RHEA:19865]

Sub-pathway: protoporphyrinogen-IX from coproporphyrinogen-III (AdoMet route)
Step 1 of 1: coproporphyrinogen dehydrogenase (EC 1.3.98.3). Genes: hemN (CPU12_06830, A0A2G1DI50)
  coproporphyrinogen III + 2 S-adenosyl-L-methionine = protoporphyrinogen IX + 2 5'-deoxyadenosine + 2 L-methionine + 2 CO2 [RHEA:15425]

Sub-pathway: protoporphyrin-IX from protoporphyrinogen-IX
Step 1 of 1. Genes: CPU12_10470 (A0A2G1DG42)
  protoporphyrinogen IX + 3 A = protoporphyrin IX + 3 AH2 [RHEA:62000]
